Organism: Rufibacter tibetensis 1351, genome GCF_001310085.1 (Bacteroidota); 3 of 6 orthologous groups of one pathway present.

- PckA, Phosphoenolpyruvate carboxykinase, ATP-dependent (COG1866; EC 4.1.1.49): DC20_RS17680 (WP_062545043.1, 537 aa)
- Fbp, Fructose-1,6-bisphosphatase (COG0158; EC 3.1.3.11): DC20_RS03160 (WP_062542502.1, 343 aa), DC20_RS15360 (WP_062544643.1, 329 aa)
- SuhB, Archaeal fructose-1,6-bisphosphatase (COG0483; EC 3.1.3.11): DC20_RS08785 (WP_062543491.1, 266 aa)
Not found in this genome: PpsA (COG0574), PckG (COG1274), FbpC (COG3855)

Pathway or system: Gluconeogenesis.
